Arginine biosynthesis - Sulfitobacter indolifex
KEGG pathway sinl00220
Organism: Sulfitobacter indolifex (Prokaryotes > Bacteria > Alphaproteobacteria > Sulfitobacter)
The steps and any description are KEGG's general ones. This genome's genes are matched to them by orthology.
Class: Metabolism > Amino acid metabolism

[Ornithine biosynthesis, glutamate => ornithine (module M00028, complete in this genome)]
1) L-Glutamate => N-Acetyl-L-glutamate. Acetyl-CoA + L-Glutamate <=> CoA + N-Acetyl-L-glutamate (R00259, EC 2.3.1.1). Catalysed by glutamate N-acetyltransferase / amino-acid N-acetyltransferase: argJ (DSM14862_00032).
2) N-Acetyl-L-glutamate => N-Acetyl-L-glutamate 5-phosphate. ATP + N-Acetyl-L-glutamate <=> ADP + N-Acetyl-L-glutamate 5-phosphate (R02649, EC 2.7.2.8). Catalysed by acetylglutamate kinase: argB (DSM14862_00550).
3) N-Acetyl-L-glutamate 5-phosphate => N-Acetyl-L-glutamate 5-semialdehyde. N-Acetyl-L-glutamate 5-semialdehyde + Orthophosphate + NADP+ <=> N-Acetyl-L-glutamate 5-phosphate + NADPH + H+ (R03443, EC 1.2.1.38). Catalysed by N-acetyl-gamma-glutamyl-phosphate reductase: argC (DSM14862_01752).
4) N-Acetyl-L-glutamate 5-semialdehyde => N-Acetylornithine. N-Acetylornithine + 2-Oxoglutarate <=> N-Acetyl-L-glutamate 5-semialdehyde + L-Glutamate (R02283, EC 2.6.1.11). Catalysed by acetylornithine/N-succinyldiaminopimelate aminotransferase: argD (DSM14862_02305).
5) N-Acetylornithine => L-Ornithine. N-Acetylornithine + H2O <=> Acetate + L-Ornithine (R00669, EC 3.5.1.16). Catalysed by acetylornithine deacetylase: argE_1 (DSM14862_01142), ylmB (DSM14862_02610), argE_3 (DSM14862_04003). Alternatively: N-Acetylornithine + L-Glutamate <=> L-Ornithine + N-Acetyl-L-glutamate (R02282, EC 2.3.1.35). Catalysed by glutamate N-acetyltransferase / amino-acid N-acetyltransferase: argJ.

[Arginine biosynthesis, ornithine => arginine (module M00844, complete in this genome)]
1) Carbamoyl phosphate + L-Ornithine => L-Citrulline. Carbamoyl phosphate + L-Ornithine <=> Orthophosphate + L-Citrulline (R01398, EC 2.1.3.3). Catalysed by ornithine carbamoyltransferase: argF (DSM14862_02304).
2) L-Citrulline + L-Aspartate => N-(L-Arginino)succinate. ATP + L-Citrulline + L-Aspartate <=> AMP + Diphosphate + N-(L-Arginino)succinate (R01954, EC 6.3.4.5). Catalysed by argininosuccinate synthase: argG (DSM14862_00062).
3) N-(L-Arginino)succinate => L-Arginine + Fumarate. N-(L-Arginino)succinate <=> Fumarate + L-Arginine (R01086, EC 4.3.2.1). Catalysed by argininosuccinate lyase: argH (DSM14862_02511).

[Ornithine-ammonia cycle (module M00978, partly present)]
1) Ammonia => L-Glutamine. ATP + L-Glutamate + Ammonia <=> ADP + Orthophosphate + L-Glutamine (R00253, EC 6.3.1.2). Catalysed by glutamine synthetase: ipuC (DSM14862_00125), puuA_1 (DSM14862_00982), glnA (DSM14862_01994), puuA_2 (DSM14862_02578).
2) L-Glutamine => Carbamoyl phosphate. 2 ATP + L-Glutamine + HCO3- + H2O <=> 2 ADP + Orthophosphate + L-Glutamate + Carbamoyl phosphate (R00575, EC 6.3.5.5). Catalysed by carbamoyl-phosphate synthase large subunit: carB (DSM14862_00715); carbamoyl-phosphate synthase small subunit: carA (DSM14862_01078).
3) Carbamoyl phosphate => L-Citrulline. Reaction R01398 (argF), as in step 1 of module M00844.
4) L-Citrulline => N-(L-Arginino)succinate. Reaction R01954 (argG), as in step 2 of module M00844.
5) N-(L-Arginino)succinate => L-Arginine. Reaction R01086 (argH), as in step 3 of module M00844.
6) L-Arginine => CO2 + Ammonia. Reaction R13308. No gene is listed for this step.

[Further reactions]
N-Acetyl-L-citrulline => L-Citrulline. N-Acetyl-L-citrulline + H2O <=> Acetate + L-Citrulline (R09107, EC 3.5.1.16). Catalysed by acetylornithine deacetylase: argE_1, ylmB, argE_3.
L-Arginine => L-Ornithine + Urea. L-Arginine + H2O <=> L-Ornithine + Urea (R00551, EC 3.5.3.1). Catalysed by arginase: arcA (DSM14862_01270).
L-Glutamate <=> Ammonia. L-Glutamate + NAD+ + H2O <=> 2-Oxoglutarate + Ammonia + NADH + H+ (R00243, EC 1.4.1.3). Catalysed by glutamate dehydrogenase (NAD(P)+): gdhA (DSM14862_02198).
L-Glutamate <=> Ammonia. L-Glutamate + NADP+ + H2O <=> 2-Oxoglutarate + Ammonia + NADPH + H+ (R00248, EC 1.4.1.3). Catalysed by glutamate dehydrogenase (NAD(P)+): gdhA.
L-Glutamine => Ammonia. L-Glutamine + H2O <=> L-Glutamate + Ammonia (R00256, EC 3.5.1.2, 6.3.5.5). Catalysed by glutaminase: glsA (DSM14862_01095); carbamoyl-phosphate synthase large subunit: carB; carbamoyl-phosphate synthase small subunit: carA; phosphoribosylformylglycinamidine synthase subunit PurQ / glutaminase: purQ (DSM14862_01584).
Urea => Ammonia + HCO3-. Urea + 2 H2O <=> HCO3- + 2 Ammonia (R13420, EC 3.5.1.5). Catalysed by urease subunit alpha: ureC1 (DSM14862_03994); urease subunit beta: ureB1 (DSM14862_03993); urease subunit gamma: ureA1 (DSM14862_03991).
2-Oxoglutarate => L-Glutamate. L-Aspartate + 2-Oxoglutarate <=> Oxaloacetate + L-Glutamate (R00355, EC 2.6.1.1). Catalysed by aspartate aminotransferase: DSM14862_00954, aspB (DSM14862_03574); aspartate aminotransferase: tyrB (DSM14862_00333).

[Modules complete in this genome]
Ornithine biosynthesis, glutamate => ornithine (M00028)
Arginine biosynthesis, ornithine => arginine (M00844)
